Organism: Nostoc edaphicum CCNP1411. Proteins placed by automatic annotation (unreviewed entries).

Other members. Genes: HUN01_17535 (A0A7D7LBJ3), HUN01_10015 (A0A7D7QLF2)

Pathway: protein glycosylation (protein modification) in Nostoc edaphicum CCNP1411.
